MapMan bin: Protein biosynthesis > ribosome biogenesis > ribosome assembly > ribosomal protein arginine N-methyltransferase (PRMT3)
Species: Aegilops tauschii
Database: MapMan bin assignment (PLAZA 5.0)
Identifier: 17.1.4.1
Parent bin: Protein biosynthesis > ribosome biogenesis > ribosome assembly

Genes assigned to this bin (2):
- AET2Gv20302500
- AET2Gv20453000
